Pyridoxal 5'-phosphate biosynthesis in Loigolactobacillus bifermentans DSM 20003

Class: Cofactor biosynthesis. Proteins placed by automatic annotation (unreviewed entries).

Member: pyridoxal 5'-phosphate synthase (glutamine hydrolyzing) (EC 4.3.3.6). Genes: pdxS (FC07_GL000419, A0A0R1GTH0)
  aldehydo-D-ribose 5-phosphate + D-glyceraldehyde 3-phosphate + L-glutamine = pyridoxal 5'-phosphate + L-glutamate + phosphate + 3 H2O + H(+) [RHEA:31507]
Member: pyridoxal 5'-phosphate synthase (glutamine hydrolyzing) (EC 4.3.3.6); glutaminase (EC 3.5.1.2). Genes: pdxT (FC07_GL000418, A0A0R1GLH0)
  aldehydo-D-ribose 5-phosphate + D-glyceraldehyde 3-phosphate + L-glutamine = pyridoxal 5'-phosphate + L-glutamate + phosphate + 3 H2O + H(+) [RHEA:31507]
  L-glutamine + H2O = L-glutamate + NH4(+) [RHEA:15889]
